A KEGG organism pathway
Organism: Archangium violaceum (Prokaryotes > Bacteria > Myxococcota > Archangium)
Genes are placed on KEGG's reference pathway by orthology. The organism may not use every step.

Genes
JQX13_11495: 16S ribosomal RNA [K01977]
JQX13_11580: 16S ribosomal RNA [K01977]
JQX13_16860: 16S ribosomal RNA [K01977]
JQX13_35050: 16S ribosomal RNA [K01977]
JQX13_11480: 23S ribosomal RNA [K01980]
JQX13_11565: 23S ribosomal RNA [K01980]
JQX13_16875: 23S ribosomal RNA [K01980]
JQX13_35065: 23S ribosomal RNA [K01980]
rrf (JQX13_11475): 5S ribosomal RNA [K01985]
rrf (JQX13_11560): 5S ribosomal RNA [K01985]
rrf (JQX13_16880): 5S ribosomal RNA [K01985]
rrf (JQX13_35070): 5S ribosomal RNA [K01985]
JQX13_39505: S1 RNA-binding domain-containing protein [K02945]
JQX13_41700: 30S ribosomal protein S1 [K02945]
rpsB (JQX13_51010): 30S ribosomal protein S2 [K02967]
rpsC (JQX13_37575): 30S ribosomal protein S3 [K02982]
rpsD (JQX13_37680): 30S ribosomal protein S4 [K02986]
rpsE (JQX13_37630): 30S ribosomal protein S5 [K02988]
rpsF (JQX13_32980): 30S ribosomal protein S6 [K02990]
rpsG (JQX13_37530): 30S ribosomal protein S7 [K02992]
rpsH (JQX13_37615): 30S ribosomal protein S8 [K02994]
rpsI (JQX13_52105): 30S ribosomal protein S9 [K02996]
rpsJ (JQX13_37545): 30S ribosomal protein S10 [K02946]
rpsK (JQX13_37675): 30S ribosomal protein S11 [K02948]
JQX13_37525: 30S ribosomal protein S12 [K02950]
rpsM (JQX13_37670): 30S ribosomal protein S13 [K02952]
JQX13_37610: type Z 30S ribosomal protein S14 [K02954]
rpsO (JQX13_28765): 30S ribosomal protein S15 [K02956]
JQX13_39435: 30S ribosomal protein S16 [K02959]
rpsQ (JQX13_37590): 30S ribosomal protein S17 [K02961]
JQX13_32975: 30S ribosomal protein S18 [K02963]
JQX13_51650: 30S ribosomal protein S18 [K02963]
rpsS (JQX13_37565): 30S ribosomal protein S19 [K02965]
rpsT (JQX13_34830): 30S ribosomal protein S20 [K02968]
JQX13_50785: 30S ribosomal protein S21 [K02970]
JQX13_47485: 50S ribosomal protein L1 [K02863]
rplB (JQX13_37560): 50S ribosomal protein L2 [K02886]
rplC (JQX13_43705): 50S ribosomal protein L3 [K02906]
rplD (JQX13_37550): 50S ribosomal protein L4 [K02926]
rplE (JQX13_37605): 50S ribosomal protein L5 [K02931]
rplF (JQX13_37620): 50S ribosomal protein L6 [K02933]
JQX13_32970: 50S ribosomal protein L9 [K02939]
JQX13_47480: 50S ribosomal protein L10 [K02864]
rplK (JQX13_47490): 50S ribosomal protein L11 [K02867]
rplL (JQX13_47475): 50S ribosomal protein L7/L12 [K02935]
rplM (JQX13_52110): 50S ribosomal protein L13 [K02871]
rplN (JQX13_37595): 50S ribosomal protein L14 [K02874]
rplO (JQX13_37640): 50S ribosomal protein L15 [K02876]
rplP (JQX13_37580): 50S ribosomal protein L16 [K02878]
rplQ (JQX13_37690): 50S ribosomal protein L17 [K02879]
rplR (JQX13_37625): 50S ribosomal protein L18 [K02881]
rplS (JQX13_39455): 50S ribosomal protein L19 [K02884]
rplT (JQX13_40240): 50S ribosomal protein L20 [K02887]
rplU (JQX13_01530): 50S ribosomal protein L21 [K02888]
rplV (JQX13_37570): 50S ribosomal protein L22 [K02890]
JQX13_37555: 50S ribosomal protein L23 [K02892]
rplX (JQX13_37600): 50S ribosomal protein L24 [K02895]
JQX13_32990: 50S ribosomal protein L25/general stress protein Ctc [K02897]
rpmA (JQX13_01525): 50S ribosomal protein L27 [K02899]
JQX13_49250: 50S ribosomal protein L28 [K02902]
rpmB (JQX13_51655): 50S ribosomal protein L28 [K02902]
JQX13_37585: 50S ribosomal protein L29 [K02904]
rpmD (JQX13_37635): 50S ribosomal protein L30 [K02907]
rpmE (JQX13_50210): 50S ribosomal protein L31 [K02909]
rpmF (JQX13_34655): 50S ribosomal protein L32 [K02911]
rpmG (JQX13_38395): 50S ribosomal protein L33 [K02913]
rpmG (JQX13_47510): 50S ribosomal protein L33 [K02913]
rpmH (JQX13_14290): 50S ribosomal protein L34 [K02914]
rpmI (JQX13_40235): 50S ribosomal protein L35 [K02916]
rpmJ (JQX13_37665): 50S ribosomal protein L36 [K02919]

Name of this pathway: Ribosome - Archangium violaceum
KEGG pathway avm03010
Class: Genetic Information Processing > Translation
